Organism: Macaca mulatta

Ligands in cell-cell communication lists:
1. ICOSLG: listed by ConnectomeDB2025; inferred from the human pair; PMID 10617205

Receptor: ICOS